A KEGG organism pathway
Organism: Roseomonas fluvialis (Prokaryotes > Bacteria > Alphaproteobacteria > Roseomonas)
Derived from the reference map by orthology, which does not show that the pathway is active here.
Only part of this genome's gene assignments is listed here.

Reactions
- Cyclohexane-1-carboxylate => trans-4-Hydroxycyclohexanecarboxylate. Cyclohexane-1-carboxylate + 2 Reduced ferredoxin + Oxygen + 2 H+ <=> trans-4-Hydroxycyclohexanecarboxylate + 2 Oxidized ferredoxin + H2O (R13327, EC 1.14.15.40). Catalysed by ferredoxin, 2Fe-2S: Rmf_31720.
- Catechol => 2-Hydroxymuconate semialdehyde. Catechol + Oxygen <=> 2-Hydroxymuconate semialdehyde (R00816, EC 1.13.11.2). Catalysed by catechol 2,3-dioxygenase: Rmf_14410.
- 2-Hydroxy-2,4-pentadienoate => 4-Hydroxy-2-oxopentanoate. 2-Hydroxy-2,4-pentadienoate + H2O <=> 4-Hydroxy-2-oxopentanoate (R02601, EC 4.2.1.80). Catalysed by 2-keto-4-pentenoate hydratase: Rmf_35610.
- Benzene-1,2,4-triol => 3-Hydroxy-cis,cis-muconate. Benzene-1,2,4-triol + Oxygen <=> 3-Hydroxy-cis,cis-muconate (R04061, EC 1.13.11.37). Catalysed by hydroxyquinol 1,2-dioxygenase: Rmf_18860.
- 3-Oxoadipate => 3-Oxoadipyl-CoA. Succinyl-CoA + 3-Oxoadipate <=> Succinate + 3-Oxoadipyl-CoA (R02990, EC 2.8.3.6). Catalysed by 3-oxoadipate CoA-transferase, alpha subunit: catI_1 (Rmf_07330), catI_2 (Rmf_26250); 3-oxoadipate CoA-transferase, beta subunit: Rmf_07320, pcaJ (Rmf_26240).
- 3-Oxoadipyl-CoA => Succinyl-CoA + Acetyl-CoA. Succinyl-CoA + Acetyl-CoA <=> CoA + 3-Oxoadipyl-CoA (R00829, EC 2.3.1.16). Catalysed by acetyl-CoA acyltransferase: Rmf_00130.
- 3,4-Dihydroxybenzoate => 3-Carboxy-cis,cis-muconate. 3,4-Dihydroxybenzoate + Oxygen <=> 3-Carboxy-cis,cis-muconate (R01631, EC 1.13.11.3). Catalysed by protocatechuate 3,4-dioxygenase, alpha subunit: pcaG_1 (Rmf_06270), pcaG_2 (Rmf_43860); protocatechuate 3,4-dioxygenase, beta subunit: pcaH_1 (Rmf_06280), pcxB (Rmf_20030), pcaH_2 (Rmf_43850).
- 3-Carboxy-cis,cis-muconate => 2-Carboxy-2,5-dihydro-5-oxofuran-2-acetate. 2-Carboxy-2,5-dihydro-5-oxofuran-2-acetate <=> 3-Carboxy-cis,cis-muconate (R03307, EC 5.5.1.2). Catalysed by 3-carboxy-cis,cis-muconate cycloisomerase: pcaB (Rmf_30490).
- 2-Carboxy-2,5-dihydro-5-oxofuran-2-acetate <=> 2-Oxo-2,3-dihydrofuran-5-acetate. 2-Carboxy-2,5-dihydro-5-oxofuran-2-acetate <=> 2-Oxo-2,3-dihydrofuran-5-acetate + CO2 (R03470, EC 4.1.1.44). Catalysed by 4-carboxymuconolactone decarboxylase: Rmf_02800, Rmf_17360, Rmf_26860, Rmf_33630, Rmf_51550.
- 4-Hydroxybenzoate <=> 3,4-Dihydroxybenzoate. 4-Hydroxybenzoate + Oxygen + NADPH + H+ <=> 3,4-Dihydroxybenzoate + NADP+ + H2O (R01298, EC 1.14.13.2). Catalysed by p-hydroxybenzoate 3-monooxygenase: pobA (Rmf_20510).
- Pimeloyl-CoA => 6-Carboxyhex-2-enoyl-CoA. Pimeloyl-CoA + NAD+ <=> 6-Carboxyhex-2-enoyl-CoA + NADH + H+ (R05311, EC 1.3.1.62). Catalysed by pimeloyl-CoA dehydrogenase large subunit: Rmf_23070; pimeloyl-CoA dehydrogenase small subunit: Rmf_23080.
- 3-Hydroxypimeloyl-CoA => 3-Oxopimeloyl-CoA. 3-Hydroxypimeloyl-CoA + NAD+ <=> 3-Oxopimeloyl-CoA + NADH + H+ (R05305, EC 1.1.1.35). Catalysed by 3-hydroxyacyl-CoA dehydrogenase: Rmf_23060.
- 3-Oxopimeloyl-CoA => Glutaryl-CoA. 3-Oxopimeloyl-CoA + CoA <=> Glutaryl-CoA + Acetyl-CoA (R05586, EC 2.3.1.16). Catalysed by acetyl-CoA acyltransferase: Rmf_00130.
- Glutaryl-CoA => Crotonoyl-CoA. Glutaryl-CoA + Electron-transferring flavoprotein <=> Crotonoyl-CoA + Reduced electron-transferring flavoprotein + CO2 (R02488, EC 1.3.8.6). Catalysed by glutaryl-CoA dehydrogenase: gcdH (Rmf_12470).
- Crotonoyl-CoA => (S)-3-Hydroxybutanoyl-CoA. (S)-3-Hydroxybutanoyl-CoA <=> Crotonoyl-CoA + H2O (R03026, EC 4.2.1.17). Catalysed by enoyl-CoA hydratase: Rmf_52660.
- (S)-3-Hydroxybutanoyl-CoA => Acetoacetyl-CoA. (S)-3-Hydroxybutanoyl-CoA + NADP+ <=> Acetoacetyl-CoA + NADPH + H+ (R01976, EC 1.1.1.157). Catalysed by 3-hydroxybutyryl-CoA dehydrogenase: Rmf_25680.
- Acetoacetyl-CoA => Acetyl-CoA. 2 Acetyl-CoA <=> CoA + Acetoacetyl-CoA (R00238, EC 2.3.1.16, 2.3.1.9). Catalysed by acetyl-CoA C-acetyltransferase: Rmf_00130, Rmf_06850, phbA (Rmf_07030), Rmf_24690.
- 2,3-Dihydroxybenzoate => Catechol. 2,3-Dihydroxybenzoate <=> Catechol + CO2 (R00821, EC 4.1.1.46). Catalysed by 2,3-dihydroxybenzoate decarboxylase: Rmf_40430.
- (1E)-4-Oxobut-1-ene-1,2,4-tricarboxylate => 4-Carboxy-4-hydroxy-2-oxoadipate. 4-Carboxy-4-hydroxy-2-oxoadipate <=> (1E)-4-Oxobut-1-ene-1,2,4-tricarboxylate + H2O (R04478, EC 4.2.1.83). Catalysed by 4-oxalomesaconate hydratase: Rmf_22380.
- (1E)-4-Oxobut-1-ene-1,2,4-tricarboxylate <=> (1E,3E)-4-Hydroxybuta-1,3-diene-1,2,4-tricarboxylate (R07839, EC 5.3.2.8). Catalysed by 4-oxalomesaconate tautomerase: Rmf_40810.
- 3-Sulfocatechol => 2-Hydroxymuconate. 3-Sulfocatechol + Oxygen + H2O <=> 2-Hydroxymuconate + Sulfite (R07795, EC 1.13.11.2). Catalysed by catechol 2,3-dioxygenase: Rmf_14410.

The pathway described above: Benzoate degradation - Roseomonas fluvialis
KEGG pathway rfl00362
Class: Metabolism > Xenobiotics biodegradation and metabolism
